Gluconeogenesis in Weissella cibaria

Class: Carbohydrate biosynthesis. Proteins placed by automatic annotation (unreviewed entries).

Member: glucose-6-phosphate isomerase (EC 5.3.1.9). Genes: pgi (QX99_02010, A0A0D1LTA1)
  alpha-D-glucose 6-phosphate = beta-D-fructose 6-phosphate [RHEA:11816]
Member: triose-phosphate isomerase (EC 5.3.1.1). Genes: tpiA (QX99_01189, A0A0D1JH86), pgk (QX99_00045, A0A0D1LRV6)
  D-glyceraldehyde 3-phosphate = dihydroxyacetone phosphate [RHEA:18585]
